A KEGG organism pathway
Organism: Phyllobacterium sp. 628 (Prokaryotes > Bacteria > Alphaproteobacteria > Phyllobacterium)
Genes are placed on KEGG's reference pathway by orthology. The organism may not use every step.

[Interactions and regulation (reference wiring, genes placed by orthology)]
- D-Mannose is linked to HB779_04460 [manXa] (relation type not given).
- HB779_04460 [manXa] is linked to D-Mannose 6-phosphate (relation type not given).
- Nitrogen is linked to ptsN (relation type not given).
- D-Sorbitol is linked to the complex of HB779_18905 [srlE] + HB779_18900 [srlB] (relation type not given).
- The complex of HB779_18905 [srlE] + HB779_18900 [srlB] is linked to Sorbitol 6-phosphate (relation type not given).
- Galactitol is linked to the complex of HB779_11605 [gatB] + HB779_11595 [gatC] (relation type not given).
- The complex of HB779_11605 [gatB] + HB779_11595 [gatC] is linked to Galactitol 1-phosphate (relation type not given).

[Genes]
- HB779_11605: PTS sugar transporter subunit IIB [K02774; EC 2.7.1.200]
- HB779_11595: PTS sugar transporter subunit IIC [K02775]
- HB779_18900: PTS cellobiose transporter subunit IIB [K02781; EC 2.7.1.198]
- HB779_18905: PTS glucitol/sorbitol transporter subunit IIB [K02782; EC 2.7.1.198]
- HB779_04460: PTS sugar transporter subunit IIA [K02793; EC 2.7.1.191]
- ptsN (HB779_06405): nitrogen PTS system EIIA component [K02806; EC 2.7.1.-]
- ptsP (HB779_18895): phosphoenolpyruvate--protein phosphotransferase [K08483; EC 2.7.3.9]
- ptsP (HB779_01505): phosphoenolpyruvate--protein phosphotransferase [K08484; EC 2.7.3.9]

The pathway described above: Phosphotransferase system (PTS) - Phyllobacterium sp. 628
KEGG pathway phyl02060
Class: Environmental Information Processing > Membrane transport

The phosphoenolpyruvate (PEP)-dependent phosphotransferase system (PTS) is a major mechanism used by bacteria for uptake of carbohydrates, particularly hexoses, hexitols, and disaccharides, where the source of energy is from PEP. The PTS consists of two general components, enzyme I (EI) and histidine phosphocarrier protein (HPr), and of membrane-bound sugar specific permeases (enzymes II). Each enzyme II (EII) complex consists of one or two hydrophobic integral membrane domains (domains C and D) and two hydrophilic domains (domains A and B). EII complexes may exist as distinct proteins or as a single multidomain protein. The PTS catalyzes the uptake of carbohydrates and their conversion into their respective phosphoesters during transport. There are four successive phosphoryl transfers in the PTS. Initial autophosphorylation of EI, using PEP as a substrate, is followed by transfer of the phosphoryl group from EI to HPr. EIIA catalyzes the self-phosphoryl transfer from HPr after which the phosphoryl group is transferred to histidine or cysteine residues of EIIB. The sugar is transported through the membrane-bound EIIC and is phosphorylated by the appropriate sugar-specific EIIB.
